Pathway: Tyrosine metabolism - Pannonibacter phragmitetus
KEGG pathway pphr00350
Organism: Pannonibacter phragmitetus (Prokaryotes > Bacteria > Alphaproteobacteria > Pannonibacter)
The steps and any description are KEGG's general ones. This genome's genes are matched to them by orthology.
Class: Metabolism > Amino acid metabolism

[Tyrosine degradation, tyrosine => homogentisate (module M00044, partly present)]
1. L-Tyrosine <=> 3-(4-Hydroxyphenyl)pyruvate. L-Tyrosine + 2-Oxoglutarate <=> 3-(4-Hydroxyphenyl)pyruvate + L-Glutamate (R00734, EC 2.6.1.1, 2.6.1.9). Catalysed by aspartate aminotransferase: APZ00_13740; histidinol-phosphate aminotransferase: APZ00_07440.
2. 3-(4-Hydroxyphenyl)pyruvate => Homogentisate. 3-(4-Hydroxyphenyl)pyruvate + Oxygen <=> Homogentisate + CO2 (R02521, EC 1.13.11.27). Catalysed by 4-hydroxyphenylpyruvate dioxygenase: APZ00_08855.
3. Homogentisate => 4-Maleylacetoacetate. Homogentisate + Oxygen <=> 4-Maleylacetoacetate (R02519, EC 1.13.11.5). Catalysed by homogentisate 1,2-dioxygenase: APZ00_24015.
4. 4-Maleylacetoacetate => 4-Fumarylacetoacetate. Reaction R03181. No gene is listed for this step.
5. 4-Fumarylacetoacetate => Acetoacetate + Fumarate. Acetoacetate + Fumarate <=> 4-Fumarylacetoacetate + H2O (R01364, EC 3.7.1.2). Catalysed by fumarylacetoacetate (FAA) hydrolase: APZ00_24020.

[Further reactions]
- 2-Hydroxy-5-carboxymethylmuconate semialdehyde <=> 5-Carboxymethyl-2-hydroxymuconate. 2-Hydroxy-5-carboxymethylmuconate semialdehyde + NAD+ + H2O <=> 5-Carboxymethyl-2-hydroxymuconate + NADH + H+ (R04418, EC 1.2.1.60). Catalysed by 5-carboxymethyl-2-hydroxymuconic-semialdehyde dehydrogenase: APZ00_24515.
- 5-Carboxymethyl-2-hydroxymuconate <=> 5-Carboxy-2-oxohept-3-enedioate (R04379, EC 5.3.3.10). Catalysed by 5-carboxymethyl-2-hydroxymuconate isomerase: APZ00_24520.
- 3,4-Dihydroxy-L-phenylalanine => Dopamine. 3,4-Dihydroxy-L-phenylalanine <=> Dopamine + CO2 (R02080, EC 4.1.1.28). Catalysed by aromatic-L-amino-acid/L-tryptophan decarboxylase: APZ00_02375.
- L-Tyrosine => Tyramine. L-Tyrosine <=> Tyramine + CO2 (R00736, EC 4.1.1.28). Catalysed by aromatic-L-amino-acid/L-tryptophan decarboxylase: APZ00_02375.
- Tyramine => 4-Hydroxyphenylacetaldehyde. Tyramine + H2O + Oxygen <=> 4-Hydroxyphenylacetaldehyde + Ammonia + Hydrogen peroxide (R02382, EC 1.4.3.21). Catalysed by primary-amine oxidase: APZ00_11310.
- 2,5-Dihydroxybenzoate => Maleylpyruvate. 2,5-Dihydroxybenzoate + Oxygen <=> Maleylpyruvate (R02656, EC 1.13.11.4). Catalysed by gentisate 1,2-dioxygenase: APZ00_11160.
- 3-Fumarylpyruvate => Pyruvate + Fumarate. 3-Fumarylpyruvate + H2O <=> Fumarate + Pyruvate (R01085, EC 3.7.1.20). Catalysed by fumarylpyruvate hydrolase: APZ00_13440.
- 4-Hydroxyphenylacetaldehyde => 4-Hydroxyphenylethanol. 4-Hydroxyphenylethanol + NAD+ <=> 4-Hydroxyphenylacetaldehyde + NADH + H+ (R04304, EC 1.1.1.90). Catalysed by aryl-alcohol dehydrogenase: APZ00_17790.
- 2-Hydroxyhepta-2,4-dienedioate => 2,4-Dihydroxyhept-2-enedioate. 2-Hydroxyhepta-2,4-dienedioate + H2O <=> 2,4-Dihydroxyhept-2-enedioate (R06897, EC 4.2.1.-). Catalysed by 2-oxo-hept-3-ene-1,7-dioate hydratase: APZ00_02535, APZ00_24500.
- 2,4-Dihydroxyhept-2-enedioate => Succinate semialdehyde. Succinate semialdehyde + Pyruvate <=> 2,4-Dihydroxyhept-2-enedioate (R01647, EC 4.1.2.52). Catalysed by 4-hydroxy-2-oxoheptanedioate aldolase: APZ00_02540, APZ00_15430, APZ00_24495.
- Succinate semialdehyde => Succinate. Succinate semialdehyde + NAD+ + H2O <=> Succinate + NADH + H+ (R00713, EC 1.2.1.16). Catalysed by succinate-semialdehyde dehydrogenase / glutarate-semialdehyde dehydrogenase: gabD (APZ00_02450), gabD (APZ00_12470), APZ00_22250.
- Succinate semialdehyde => Succinate. Succinate semialdehyde + NADP+ + H2O <=> Succinate + NADPH + H+ (R00714, EC 1.2.1.16, 1.2.1.79). Catalysed by succinate-semialdehyde dehydrogenase / glutarate-semialdehyde dehydrogenase: gabD, APZ00_22250.
- 2-Oxohept-3-enedioate => 2,4-Dihydroxyhept-2-enedioate. 2-Oxohept-3-enedioate + H2O <=> 2,4-Dihydroxyhept-2-enedioate (R04132, EC 4.2.1.-). Catalysed by 2-oxo-hept-3-ene-1,7-dioate hydratase: APZ00_02535, APZ00_24500.
- Dopamine => 3,4-Dihydroxyphenylacetaldehyde. Dopamine + H2O + Oxygen <=> 3,4-Dihydroxyphenylacetaldehyde + Ammonia + Hydrogen peroxide (R04300, EC 1.4.3.21). Catalysed by primary-amine oxidase: APZ00_11310.
- 3,4-Dihydroxyphenylethyleneglycol <=> 3,4-Dihydroxymandelaldehyde. 3,4-Dihydroxyphenylethyleneglycol + NAD+ <=> 3,4-Dihydroxymandelaldehyde + NADH + H+ (R04880, EC 1.1.1.1). Catalysed by S-(hydroxymethyl)glutathione dehydrogenase / alcohol dehydrogenase: APZ00_16485; alcohol dehydrogenase, propanol-preferring: APZ00_19560.
